A KEGG organism pathway
Organism: Eremothecium gossypii (Eukaryotes > Fungi > Ascomycetes > Saccharomycetes)
Genes are placed on KEGG's reference pathway by orthology. The organism may not use every step.

Reactions:
  trans-2,3-Dehydroacyl-CoA => Acyl-CoA. Acyl-CoA + NADP+ <=> trans-2,3-Dehydroacyl-CoA + NADPH + H+ (R07162, EC 1.3.1.38). Catalysed by mitochondrial enoyl-[acyl-carrier protein] reductase / trans-2-enoyl-CoA reductase: AGOS_AEL081W.
  trans-Hex-2-enoyl-CoA => Hexanoyl-CoA. trans-Hex-2-enoyl-CoA + NADPH + H+ <=> Hexanoyl-CoA + NADP+ (R06985, EC 1.3.1.38). Catalysed by mitochondrial enoyl-[acyl-carrier protein] reductase / trans-2-enoyl-CoA reductase: AGOS_AEL081W.
  trans-Oct-2-enoyl-CoA => Octanoyl-CoA. Octanoyl-CoA + NADP+ <=> trans-Oct-2-enoyl-CoA + NADPH + H+ (R03776, EC 1.3.1.38). Catalysed by mitochondrial enoyl-[acyl-carrier protein] reductase / trans-2-enoyl-CoA reductase: AGOS_AEL081W.
  trans-Dec-2-enoyl-CoA => Decanoyl-CoA. Decanoyl-CoA + NADP+ <=> trans-Dec-2-enoyl-CoA + NADPH + H+ (R04753, EC 1.3.1.38). Catalysed by mitochondrial enoyl-[acyl-carrier protein] reductase / trans-2-enoyl-CoA reductase: AGOS_AEL081W.
  2-trans-Dodecenoyl-CoA => Lauroyl-CoA. Lauroyl-CoA + NADP+ <=> 2-trans-Dodecenoyl-CoA + NADPH + H+ (R03856, EC 1.3.1.38). Catalysed by mitochondrial enoyl-[acyl-carrier protein] reductase / trans-2-enoyl-CoA reductase: AGOS_AEL081W.
  trans-Tetradec-2-enoyl-CoA => Tetradecanoyl-CoA. Tetradecanoyl-CoA + NADP+ <=> trans-Tetradec-2-enoyl-CoA + NADPH + H+ (R03989, EC 1.3.1.38). Catalysed by mitochondrial enoyl-[acyl-carrier protein] reductase / trans-2-enoyl-CoA reductase: AGOS_AEL081W.
  trans-Hexadec-2-enoyl-CoA => Palmitoyl-CoA. Palmitoyl-CoA + NADP+ <=> trans-Hexadec-2-enoyl-CoA + NADPH + H+ (R01278, EC 1.3.1.38). Catalysed by mitochondrial enoyl-[acyl-carrier protein] reductase / trans-2-enoyl-CoA reductase: AGOS_AEL081W.
  Palmitoyl-CoA => Hexadecanoic acid. Palmitoyl-CoA + H2O <=> CoA + Hexadecanoic acid (R01274, EC 3.1.2.2). Catalysed by acyl-coenzyme A thioesterase 1/2/4: AGOS_ACL122W.
  Malonyl-CoA + Very-long-chain acyl-CoA => Very-long-chain 3-oxoacyl-CoA. Very-long-chain acyl-CoA + Malonyl-CoA <=> Very-long-chain 3-oxoacyl-CoA + CO2 + CoA (R10825, EC 2.3.1.199). Catalysed by fatty acid elongase 2: AGOS_AFR624W; fatty acid elongase 3: AGOS_AFR586W.
  Very-long-chain 3-oxoacyl-CoA => Very-long-chain (3R)-3-hydroxyacyl-CoA. Very-long-chain (3R)-3-hydroxyacyl-CoA + NADP+ <=> Very-long-chain 3-oxoacyl-CoA + NADPH + H+ (R10826, EC 1.1.1.330). Catalysed by 17beta-estradiol 17-dehydrogenase / very-long-chain 3-oxoacyl-CoA reductase: AGOS_ADR059C.
  Very-long-chain (3R)-3-hydroxyacyl-CoA => Very-long-chain trans-2,3-dehydroacyl-CoA. Very-long-chain (3R)-3-hydroxyacyl-CoA <=> Very-long-chain trans-2,3-dehydroacyl-CoA + H2O (R10827, EC 4.2.1.134). Catalysed by very-long-chain (3R)-3-hydroxyacyl-CoA dehydratase: AGOS_AFR090W.
  Very-long-chain trans-2,3-dehydroacyl-CoA => Long-chain acyl-CoA. Very-long-chain acyl-CoA + NADP+ <=> Very-long-chain trans-2,3-dehydroacyl-CoA + NADPH + H+ (R10828, EC 1.3.1.93). Catalysed by very-long-chain enoyl-CoA reductase: AGOS_AER215W.
  Long-chain acyl-CoA => Long-chain fatty acid. Long-chain acyl-CoA + H2O <=> Long-chain fatty acid + CoA (R09450, EC 3.1.2.2). Catalysed by acyl-coenzyme A thioesterase 1/2/4: AGOS_ACL122W.

Compounds on the reference map, across all species:
Acetyl-CoA; Acyl-CoA; Malonyl-CoA; Butanoyl-CoA; Palmitoyl-CoA; Fatty acid; Hexadecanoic acid; 3-Oxoacyl-CoA; 2,3-Dehydroacyl-CoA; Long-chain fatty acid; (3S)-3-Hydroxyacyl-CoA; trans-2,3-Dehydroacyl-CoA; Lauroyl-CoA; Octanoyl-CoA; Tetradecanoyl-CoA; Long-chain acyl-CoA; 2-trans-Dodecenoyl-CoA; (S)-3-Hydroxyhexadecanoyl-CoA; 3-Oxopalmitoyl-CoA; (S)-3-Hydroxytetradecanoyl-CoA; 3-Oxotetradecanoyl-CoA; (S)-3-Hydroxydodecanoyl-CoA; 3-Oxododecanoyl-CoA; (S)-Hydroxydecanoyl-CoA; 3-Oxodecanoyl-CoA; (S)-3-Hydroxyoctanoyl-CoA; 3-Oxooctanoyl-CoA; (S)-Hydroxyhexanoyl-CoA; 3-Oxohexanoyl-CoA; Hexanoyl-CoA; trans-Hex-2-enoyl-CoA; trans-Hexadec-2-enoyl-CoA; trans-Tetradec-2-enoyl-CoA; Decanoyl-CoA; trans-Dec-2-enoyl-CoA; trans-Oct-2-enoyl-CoA; Very-long-chain acyl-CoA; Very-long-chain 3-oxoacyl-CoA; Very-long-chain (3R)-3-hydroxyacyl-CoA; Very-long-chain trans-2,3-dehydroacyl-CoA

The pathway described above: Fatty acid elongation - Eremothecium gossypii
KEGG pathway ago00062
Class: Metabolism > Lipid metabolism

Modules complete in this genome:
  Fatty acid elongation in endoplasmic reticulum (M00415)

Related pathways:
  Fatty acid degradation
